Nitrate assimilation

Organism: Quercus suber
Source: Plant Reactome R-QSU-1119291; GO: nitrate assimilation (GO:0042128)

Inferred computationally, by protein orthology, from the curated rice pathway; names of forms and residue numbers follow that pathway's proteins.

Part of: Inorganic nutrients metabolism

Steps (the source gives no order):

(1) Formation of L-Gln from L-Glu in cytosol
Inputs: NH3 + ATP + L-Glu
Outputs: ADP + L-Gln + Pi
Takes place in: cytosol
Catalyst: Homologues of glutamate-ammonia ligase, glutamine synthetase activity (EC 6.3.1.2)
Where:
  L-Glu = L-glutamate(1-)
  L-Gln = L-glutamine zwitterion
  Homologues of glutamate-ammonia ligase = any of gene-CFP56_23148, gene-CFP56_72861
Leads on, in another pathway, to: L-glutamine+2-oxaloglutarate+ 2 reduced ferredoxins->2 L-glutamate+2 oxidized ferredoxins (in Glutamate biosynthesis V); glutamate synthesis (NADH dependent) plastidic (in Glutamate biosynthesis IV)

(2) nitrate reductase (NADH)
Inputs: H+ + NADH + NO3-
Outputs: H2O + NAD+ + Nitrite
Takes place in: cytosol
Catalyst: gene-CFP56_32745, nitrate reductase (NADH) activity (EC 1.7.1.1)
Where:
  NO3- = nitrate

Members (3): gene-CFP56_23148, gene-CFP56_32745, gene-CFP56_72861